Coenzyme metabolism > tetrahydrofolate synthesis > tetrahydrofolate (THF) interconversions
Galdieria sulphuraria, MapMan bin assignment (Mercator4 X4, Ensembl Plants 39)

Identifier: 7.5.7
Parent bin: Coenzyme metabolism > tetrahydrofolate synthesis
Child terms with annotated genes: Coenzyme metabolism > tetrahydrofolate synthesis > tetrahydrofolate (THF) interconversions > 10-formyl-THF synthetase (1); Coenzyme metabolism > tetrahydrofolate synthesis > tetrahydrofolate (THF) interconversions > bifunctional 5,10-methylene-THF dehydrogenase and 5,10-methenyl-THF cyclohydrolase (2); Coenzyme metabolism > tetrahydrofolate synthesis > tetrahydrofolate (THF) interconversions > 5,10-methylene-THF reductase (1); Coenzyme metabolism > tetrahydrofolate synthesis > tetrahydrofolate (THF) interconversions > 5-formyl-THF cycloligase (1)

Coenzyme metabolism > tetrahydrofolate synthesis > tetrahydrofolate (THF) interconversions > 10-formyl-THF synthetase (1):
- Gasu_39810 (formate--tetrahydrofolate ligase)

Coenzyme metabolism > tetrahydrofolate synthesis > tetrahydrofolate (THF) interconversions > bifunctional 5,10-methylene-THF dehydrogenase and 5,10-methenyl-THF cyclohydrolase (2):
Gasu_13600, Gasu_53110

Coenzyme metabolism > tetrahydrofolate synthesis > tetrahydrofolate (THF) interconversions > 5,10-methylene-THF reductase (1):
Gasu_52550

Coenzyme metabolism > tetrahydrofolate synthesis > tetrahydrofolate (THF) interconversions > 5-formyl-THF cycloligase (1):
Gasu_05990
